Purine nucleoside salvage in Motacilla alba

Class: Purine metabolism. Proteins placed by automatic annotation (unreviewed entries).

Member: purine-nucleoside phosphorylase (EC 2.4.2.1). Genes: Pnp (MOTALB_R03871, A0A7K5BZH5)
  inosine + phosphate = alpha-D-ribose 1-phosphate + hypoxanthine [RHEA:27646]
  guanosine + phosphate = alpha-D-ribose 1-phosphate + guanine [RHEA:13233]
  2'-deoxyguanosine + phosphate = 2-deoxy-alpha-D-ribose 1-phosphate + guanine [RHEA:27738]
  2'-deoxyinosine + phosphate = 2-deoxy-alpha-D-ribose 1-phosphate + hypoxanthine [RHEA:27750]
